A KEGG organism pathway
Organism: Bradyrhizobium icense (Prokaryotes > Bacteria > Alphaproteobacteria > Bradyrhizobium)
The steps and any description are KEGG's general ones. This genome's genes are matched to them by orthology.

Reactions:
L-Tryptophan => L-Formylkynurenine. L-Tryptophan + Oxygen <=> L-Formylkynurenine (R00678, EC 1.13.11.11). Catalysed by tryptophan 2,3-dioxygenase: LMTR13_29945.
3-Hydroxy-L-kynurenine => 3-Hydroxyanthranilate. 3-Hydroxy-L-kynurenine + H2O <=> 3-Hydroxyanthranilate + L-Alanine (R02668, EC 3.7.1.3). Catalysed by kynureninase: LMTR13_29940.
3-Hydroxyanthranilate => Cinnavalininate. 2 3-Hydroxyanthranilate + 4 Oxygen <=> Cinnavalininate + 2 Superoxide + 2 Hydrogen peroxide + 2 H+ (R02670, EC 1.11.1.21, 1.11.1.6). Catalysed by catalase: LMTR13_20420; catalase-peroxidase: LMTR13_00755.
Indole-3-acetaldehyde => Indole-3-acetate. Indole-3-acetaldehyde + NAD+ + H2O <=> Indole-3-acetate + NADH + H+ (R02678, EC 1.2.1.3). Catalysed by aldehyde dehydrogenase (NAD+): LMTR13_14030, LMTR13_29060, LMTR13_33760.
(Indol-3-yl)acetamide => Indole-3-acetate. (Indol-3-yl)acetamide + H2O <=> Indole-3-acetate + Ammonia (R03096, EC 3.5.1.4). Catalysed by amidase: LMTR13_01650, LMTR13_02745, LMTR13_06750, LMTR13_14250, LMTR13_19165, LMTR13_20030, LMTR13_28735, amiE (LMTR13_29110), LMTR13_35675.
3-Indoleacetonitrile => Indole-3-acetate. 3-Indoleacetonitrile + 2 H2O <=> Indole-3-acetate + Ammonia (R03093, EC 3.5.5.1). Catalysed by nitrilase: LMTR13_22135.
3-Indoleacetonitrile => (Indol-3-yl)acetamide. (Indol-3-yl)acetamide <=> 3-Indoleacetonitrile + H2O (R04020, EC 4.2.1.84). Catalysed by nitrile hydratase subunit alpha: LMTR13_20375; nitrile hydratase subunit beta: LMTR13_20380.
L-Formylkynurenine => Formylanthranilate. L-Formylkynurenine + H2O <=> Formylanthranilate + L-Alanine (R03936, EC 3.7.1.3). Catalysed by kynureninase: LMTR13_29940.
L-Kynurenine => Anthranilate. L-Kynurenine + H2O <=> Anthranilate + L-Alanine (R00987, EC 3.7.1.3). Catalysed by kynureninase: LMTR13_29940.
3-Hydroxykynurenamine => 4,8-Dihydroxyquinoline. 3-Hydroxykynurenamine + Oxygen <=> 4,8-Dihydroxyquinoline + Ammonia + Hydrogen peroxide (R04907, EC 1.4.3.4). Catalysed by monoamine oxidase: LMTR13_38135.
2-Oxoadipate => Glutaryl-CoA. 2-Oxoadipate + CoA + NAD+ <=> Glutaryl-CoA + CO2 + NADH + H+ (R01933, EC 1.2.1.-). Catalysed by dihydrolipoyl dehydrogenase: LMTR13_08165, LMTR13_13855, LMTR13_19300, LMTR13_37635; 2-oxoglutarate dehydrogenase E2 component (dihydrolipoamide succinyltransferase): LMTR13_37645.
Glutaryl-CoA => Crotonoyl-CoA. Glutaryl-CoA + Electron-transferring flavoprotein <=> Crotonoyl-CoA + Reduced electron-transferring flavoprotein + CO2 (R02488, EC 1.3.8.6). Catalysed by glutaryl-CoA dehydrogenase: LMTR13_30505.
Crotonoyl-CoA => (S)-3-Hydroxybutanoyl-CoA. (S)-3-Hydroxybutanoyl-CoA <=> Crotonoyl-CoA + H2O (R03026, EC 4.2.1.17). Catalysed by enoyl-CoA hydratase: LMTR13_11180; 3-hydroxyacyl-CoA dehydrogenase / enoyl-CoA hydratase / 3-hydroxybutyryl-CoA epimerase: LMTR13_31910, LMTR13_36075.
(S)-3-Hydroxybutanoyl-CoA => Acetoacetyl-CoA. (S)-3-Hydroxybutanoyl-CoA + NAD+ <=> Acetoacetyl-CoA + NADH + H+ (R01975, EC 1.1.1.35). Catalysed by 3-hydroxyacyl-CoA dehydrogenase / enoyl-CoA hydratase / 3-hydroxybutyryl-CoA epimerase: LMTR13_31910, LMTR13_36075.
Acetoacetyl-CoA => Acetyl-CoA. 2 Acetyl-CoA <=> CoA + Acetoacetyl-CoA (R00238, EC 2.3.1.9). Catalysed by acetyl-CoA C-acetyltransferase: LMTR13_01520, LMTR13_08265, LMTR13_10130, LMTR13_13870, LMTR13_17145, LMTR13_23430, LMTR13_28620, LMTR13_30180, LMTR13_31915, LMTR13_36080.
5-Hydroxykynurenamine => 4,6-Dihydroxyquinoline. 5-Hydroxykynurenamine + H2O + Oxygen <=> 4,6-Dihydroxyquinoline + Ammonia + Hydrogen peroxide + H2O (R04908, EC 1.4.3.4). Catalysed by monoamine oxidase: LMTR13_38135.
Serotonin => 5-Hydroxyindoleacetaldehyde. Serotonin + H2O + Oxygen <=> 5-Hydroxyindoleacetaldehyde + Ammonia + Hydrogen peroxide (R02908, EC 1.4.3.4). Catalysed by monoamine oxidase: LMTR13_38135.
5-Hydroxyindoleacetaldehyde => 5-Hydroxyindoleacetate. 5-Hydroxyindoleacetaldehyde + NAD+ + H2O <=> 5-Hydroxyindoleacetate + H+ + NADH (R04903, EC 1.2.1.3). Catalysed by aldehyde dehydrogenase (NAD+): LMTR13_14030, LMTR13_29060, LMTR13_33760.
Melatonin => 6-Hydroxymelatonin. Melatonin + [Reduced NADPH---hemoprotein reductase] + Oxygen <=> 6-Hydroxymelatonin + [Oxidized NADPH---hemoprotein reductase] + H2O (R03629, EC 1.14.14.1). Catalysed by cytochrome P450 / NADPH-cytochrome P450 reductase: LMTR13_28840.
Tryptamine => Indole-3-acetaldehyde. Tryptamine + H2O + Oxygen <=> Indole-3-acetaldehyde + Ammonia + Hydrogen peroxide (R02173, EC 1.4.3.4). Catalysed by monoamine oxidase: LMTR13_38135.

This pathway is Tryptophan metabolism - Bradyrhizobium icense.
KEGG pathway bic00380
Class: Metabolism > Amino acid metabolism
